Organism: Aquabacter spiritensis. Proteins placed by automatic annotation (unreviewed entries).

Sub-pathway: L-leucine from 3-methyl-2-oxobutanoate
Step 1 of 4: 2-isopropylmalate synthase (EC 2.3.3.13). Genes: leuA (EDC64_1124, A0A4R3LQN7)
  3-methyl-2-oxobutanoate + acetyl-CoA + H2O = (2S)-2-isopropylmalate + CoA + H(+) [RHEA:21524]
Step 2 of 4: 3-isopropylmalate dehydratase (EC 4.2.1.33). Genes: leuD (EDC64_10665, A0A4R3LVP4), leuC (EDC64_10664, A0A4R3LVQ0), leuC (EDC64_10745, A0A4R3LWT5), leuC (EDC64_101809, A0A4R3M5S6), leuD (EDC64_101806, A0A4R3M6Q5), leuD (EDC64_10744, A0A4V2UXP1)
  (2R,3S)-3-isopropylmalate = (2S)-2-isopropylmalate [RHEA:32287]
Step 3 of 4: 3-isopropylmalate dehydrogenase (EC 1.1.1.85). Genes: leuB (EDC64_10316, A0A4R3M408)
  (2R,3S)-3-isopropylmalate + NAD(+) = 4-methyl-2-oxopentanoate + CO2 + NADH [RHEA:32271]
Step 4 of 4: branched-chain-amino-acid transaminase (EC 2.6.1.42). Genes: ilvE (EDC64_110111, A0A4R3LTK8)
  L-isoleucine + 2-oxoglutarate = (S)-3-methyl-2-oxopentanoate + L-glutamate [RHEA:24801]
  L-leucine + 2-oxoglutarate = 4-methyl-2-oxopentanoate + L-glutamate [RHEA:18321]
  L-valine + 2-oxoglutarate = 3-methyl-2-oxobutanoate + L-glutamate [RHEA:24813]

Pathway: L-leucine biosynthesis (amino-acid biosynthesis) in Aquabacter spiritensis.
